# Amino acid metabolism > biosynthesis > pyruvate family

Organism: Oryza alta
Source: MapMan bin assignment (PLAZA 5.0)

Amino acid metabolism > biosynthesis > pyruvate family > alanine (6):
GWHGAZTO000818, GWHGAZTO008298, GWHGAZTO045049, GWHGAZTO060668, GWHGAZTO092567, GWHGAZTO097938

Amino acid metabolism > biosynthesis > pyruvate family > pyruvate-derived amino acids (36):
- GWHGAZTO022934
- GWHGAZTO009671
- GWHGAZTO001337
- GWHGAZTO061972
- GWHGAZTO011174
- GWHGAZTO049771
- GWHGAZTO025803
- GWHGAZTO021679
- GWHGAZTO004140
- GWHGAZTO030860
- GWHGAZTO096343
- GWHGAZTO070213
- GWHGAZTO019858
- GWHGAZTO016368
- GWHGAZTO018624
- GWHGAZTO071023
- GWHGAZTO010392
- GWHGAZTO019451
- GWHGAZTO062596
- GWHGAZTO078930
- GWHGAZTO080538
- GWHGAZTO063278
- GWHGAZTO080539
- GWHGAZTO068098
- GWHGAZTO071024
- GWHGAZTO036309
- GWHGAZTO029245
- GWHGAZTO085198
- GWHGAZTO075744
- GWHGAZTO078929
- GWHGAZTO013635
- GWHGAZTO056474
- GWHGAZTO071515
- GWHGAZTO065565
- GWHGAZTO000027
- GWHGAZTO029238

Identifier: 4.1.3
Parent bin: Amino acid metabolism > biosynthesis
Child terms with annotated genes: Amino acid metabolism > biosynthesis > pyruvate family > alanine (6); Amino acid metabolism > biosynthesis > pyruvate family > pyruvate-derived amino acids (36)
